RNA biosynthesis > transcriptional regulation > transcription factor (HRT)
Calamus simplicifolius, MapMan bin assignment (PLAZA 5.0)

Identifier: 15.5.40
Parent bin: RNA biosynthesis > transcriptional regulation

Genes assigned to this bin (2):
- CALSI_Maker00008735
- CALSI_Maker00032444
